A KEGG organism pathway
Organism: Equus caballus (horse) (Eukaryotes > Animals > Mammals > Perissodactyla)
The steps and any description are KEGG's general ones. This genome's genes are matched to them by orthology.

Reactions:
cis-4-Hydroxy-D-proline => 1-Pyrroline-4-hydroxy-2-carboxylate. cis-4-Hydroxy-D-proline + Oxygen <=> 1-Pyrroline-4-hydroxy-2-carboxylate + Hydrogen peroxide (R04221, EC 1.4.3.3). Catalysed by D-amino-acid oxidase: DAO (100059819).
D-Ornithine => 5-Amino-2-oxopentanoic acid. D-Ornithine + H2O + Oxygen <=> 5-Amino-2-oxopentanoic acid + Ammonia + Hydrogen peroxide (R02457, EC 1.4.3.3). Catalysed by D-amino-acid oxidase: DAO.
D-Arginine => 5-Guanidino-2-oxopentanoate. D-Arginine + H2O + Oxygen <=> 5-Guanidino-2-oxopentanoate + Ammonia + Hydrogen peroxide (R02923, EC 1.4.3.3). Catalysed by D-amino-acid oxidase: DAO.
D-Aspartate => Oxaloacetate. D-Aspartate + H2O + Oxygen <=> Oxaloacetate + Ammonia + Hydrogen peroxide (R00359, EC 1.4.3.1). Catalysed by D-aspartate oxidase: DDO (100072326).
D-Glutamine => D-Glutamate. D-Glutamine + H2O <=> D-Glutamate + Ammonia (R01579, EC 3.5.1.2). Catalysed by glutaminase: GLS (100069617), GLS2 (100059765).
D-Glutamate => 5-Oxo-D-proline. D-Glutamate <=> 5-Oxo-D-proline + H2O (R01583, EC 4.2.1.48). Catalysed by D-glutamate cyclase: DGLUCY (100063012).
L-Serine <=> D-Serine (R00589, EC 5.1.1.18). Catalysed by serine racemase: SRR (100060209).
D-Proline => 1-Pyrroline-2-carboxylate. D-Proline + Oxygen <=> 1-Pyrroline-2-carboxylate + Hydrogen peroxide (R02894, EC 1.4.3.3). Catalysed by D-amino-acid oxidase: DAO.

Compounds on the reference map, across all species:
Pyruvate; L-Glutamate; 2-Oxoglutarate; Oxaloacetate; Glycine; L-Alanine; L-Lysine; L-Aspartate; L-Arginine; L-Glutamine; L-Serine; L-Methionine; L-Ornithine; L-Phenylalanine; Acetaldehyde; L-Cysteine; D-Alanine; Putrescine; L-Histidine; L-Proline; Phenylpyruvate; L-Threonine; D-Glutamate; D-Aspartate; 5-Aminopentanoate; 2,5-Dioxopentanoate; D-Ornithine; N-Acetyl-L-glutamate; LL-2,6-Diaminoheptanedioate; meso-2,6-Diaminoheptanedioate; UDP-N-acetylmuramoyl-L-alanyl-D-glutamate; D-Lysine; D-Serine; D-Proline; D-Arginine; D-Cysteine; D-Glutamine; D-Threonine; D-Methionine; D-Alanyl-D-alanine; 5-Amino-2-oxopentanoic acid; Hydroxyproline; 4-Methylthio-2-oxobutanoic acid; Bacitracin; Cadaverine; D-Lombricine; 5-Oxo-D-proline; D-Phenylalanine; N-Phospho-D-lombricine; 6-Amino-2-oxohexanoate; 2-Amino-4-oxopentanoic acid; cis-4-Hydroxy-D-proline; 1-Pyrroline-2-carboxylate; 5-Guanidino-2-oxopentanoate; 5-D-Glutamyl-D-glutamyl-peptide; (2R,4S)-2,4-Diaminopentanoate; O-D-Alanyl-poly(ribitol phosphate); 1-Pyrroline-4-hydroxy-2-carboxylate; D-Alanyl-alanyl-poly(glycerolphosphate); (2R,5S)-2,5-Diaminohexanoate; N-Acetyl-D-phenylalanine; 2-Amino-5-oxohexanoate; Linatine; 2-Oxo-4-hydroxy-5-aminovalerate; Pyrrole-2-carboxylate; D-Histidine; Staphylopine; (2S)-2-Amino-4-{[(1R)-1-carboxy-2-(1H-imidazol-4-yl)ethyl]amino}butanoate; N-Acetyl-D-glutamate

Name of this pathway: D-Amino acid metabolism - Equus caballus (horse)
KEGG pathway ecb00470
Class: Metabolism > Metabolism of other amino acids

Related pathways:
Glycolysis / Gluconeogenesis; Citrate cycle (TCA cycle); Alanine, aspartate and glutamate metabolism; Glycine, serine and threonine metabolism; Cysteine and methionine metabolism; Lysine degradation; Arginine and proline metabolism; Histidine metabolism; Phenylalanine metabolism; Pyruvate metabolism

References:
Miyamoto T and Homma H. D-Amino acid metabolism in bacteria. J Biochem 170:5-13 (2021) PMID:33788945
Ghssein G et al. Biosynthesis of a broad-spectrum nicotianamine-like metallophore in Staphylococcus aureus. Science 352:1105-9 (2016) PMID:27230378
